Organism: Dianthus caryophyllus
Source: PlantRegMap
Method: promoter scan with the factor's binding motif, no further support

Genes with the motif in their promoter (1088):
Dca57458 Dca49368 Dca42551 Dca28759 Dca42326 Dca17060 Dca27664 Dca40451 Dca53245 Dca34522 Dca16426 Dca49768 Dca196 Dca55383 Dca22048 Dca49362 Dca59950 Dca52394 Dca58407 Dca39358 Dca62036 Dca16222 Dca47490 Dca41750 Dca18305
Dca3016 Dca10841 Dca39100 Dca37607 Dca36799 Dca41859 Dca6440 Dca37240 Dca40495 Dca26801 Dca50092 Dca3677 Dca60249 Dca17888 Dca31842 Dca18825 Dca23957 Dca52189 Dca32103 Dca46013 Dca41998 Dca42817 Dca6338 Dca6775 Dca46685
Dca19926 Dca17027 Dca23413 Dca31325 Dca2258 Dca43714 Dca5334 Dca56513 Dca30740 Dca52829 Dca1205 Dca52469 Dca57255 Dca10007 Dca21224 Dca519 Dca5981 Dca49720 Dca5227 Dca40867 Dca31942 Dca41543 Dca56542 Dca30587 Dca10264
Dca7917 Dca9925 Dca19237 Dca35406 Dca25591 Dca9532 Dca21856 Dca34083 Dca8284 Dca8633 Dca11110 Dca20738 Dca17507 Dca21927 Dca37350 Dca45886 Dca34200 Dca13236 Dca52655 Dca53561 Dca8385 Dca25033 Dca44689 Dca6589 Dca27482
Dca44752 Dca21188 Dca27585 Dca25424 Dca54425 Dca11663 Dca60093 Dca32699 Dca2624 Dca25160 Dca6745 Dca54818 Dca49830 Dca27376 Dca57428 Dca58047 Dca31863 Dca14261 Dca17139 Dca38200 Dca7705 Dca11498 Dca52605 Dca21252 Dca42380
Dca42317 Dca52727 Dca40895 Dca40027 Dca62175 Dca39469 Dca14270 Dca4816 Dca22896 Dca39988 Dca27293 Dca12017 Dca14163 Dca51142 Dca60053 Dca33741 Dca47150 Dca39944 Dca19768 Dca44287 Dca30540 Dca48096 Dca28212 Dca1764 Dca29813
Dca46622 Dca23666 Dca8617 Dca26519 Dca9645 Dca10968 Dca2440 Dca25685 Dca19240 Dca18630 Dca31809 Dca61360 Dca23363 Dca13356 Dca4339 Dca15386 Dca22066 Dca11559 Dca51284 Dca10226 Dca58335 Dca33700 Dca48613 Dca58142 Dca51499
Dca9064 Dca51369 Dca9639 Dca22379 Dca54989 Dca11844 Dca21985 Dca14334 Dca15774 Dca13485 Dca44274 Dca40668 Dca27311 Dca37810 Dca23162 Dca59436 Dca33197 Dca21159 Dca19066 Dca49311 Dca43395 Dca42545 Dca33559 Dca9071 Dca18649
Dca30742 Dca4659 Dca7738 Dca22638 Dca43796 Dca52492 Dca16801 Dca2094 Dca6114 Dca47646 Dca45367 Dca8 Dca58918 Dca11193 Dca28917 Dca5925 Dca27675 Dca52726 Dca58102 Dca59986 Dca41743 Dca9932 Dca39447 Dca51206 Dca13126
Dca31669 Dca11845 Dca41339 Dca11292 Dca5399 Dca23338 Dca3111 Dca4063 Dca37241 Dca23766 Dca53143 Dca20402 Dca32433 Dca19475 Dca43575 Dca43235 Dca37721 Dca22739 Dca40578 Dca2784 Dca36147 Dca20112 Dca59001 Dca48846 Dca38505
Dca39835 Dca43414 Dca10329 Dca42851 Dca56254 Dca61599 Dca62500 Dca2402 Dca13196 Dca39995 Dca23839 Dca37256 Dca23865 Dca2573 Dca30801 Dca56557 Dca14384 Dca11500 Dca9209 Dca23244 Dca62151 Dca15483 Dca11860 Dca2485 Dca26451
Dca38313 Dca14681 Dca22255 Dca33772 Dca1831 Dca43998 Dca60912 Dca24133 Dca503 Dca58212 Dca49975 Dca24514 Dca5834 Dca50339 Dca16382 Dca5771 Dca36986 Dca40053 Dca48445 Dca53577 Dca15102 Dca9550 Dca20673 Dca13271 Dca8280
Dca248 Dca38873 Dca21189 Dca56957 Dca34180 Dca27977 Dca13787 Dca53536 Dca51277 Dca33870 Dca61247 Dca13439 Dca22758 Dca41611 Dca41266 Dca25251 Dca45058 Dca54194 Dca61611 Dca48152 Dca49772 Dca36804 Dca54812 Dca60565 Dca43741
Dca50127 Dca48448 Dca54926 Dca56823 Dca15484 Dca50629 Dca16894 Dca49449 Dca35960 Dca19463 Dca60421 Dca49280 Dca28821 Dca53594 Dca12635 Dca779 Dca57390 Dca58002 Dca31592 Dca41845 Dca44302 Dca37828 Dca53961 Dca32109 Dca13445
Dca8706 Dca54947 Dca55774 Dca61539 Dca44797 Dca61072 Dca57429 Dca56564 Dca60352 Dca16970 Dca1426 Dca26607 Dca52257 Dca47006 Dca19753 Dca24134 Dca12069 Dca1967 Dca50404 Dca1704 Dca14086 Dca16818 Dca36661 Dca32714 Dca6674
Dca33725 Dca50801 Dca48982 Dca59887 Dca23944 Dca31512 Dca15482 Dca284 Dca25580 Dca49549 Dca17977 Dca29092 Dca15402 Dca48889 Dca37535 Dca6673 Dca61580 Dca55572 Dca27033 Dca38775 Dca29754 Dca27439 Dca56693 Dca13695 Dca631
Dca47273 Dca21289 Dca51845 Dca57130 Dca20761 Dca48914 Dca34546 Dca14569 Dca41520 Dca47524 Dca49493 Dca8687 Dca30071 Dca45820 Dca9080 Dca25717 Dca6199 Dca55024 Dca32296 Dca17756 Dca52738 Dca55325 Dca24685 Dca49255 Dca34955
Dca44225 Dca60499 Dca13987 Dca56100 Dca14041 Dca15898 Dca21859 Dca26222 Dca31157 Dca19208 Dca9112 Dca17119 Dca52370 Dca15485 Dca19356 Dca31159 Dca16803 Dca25944 Dca51375 Dca37437 Dca5583 Dca62356 Dca37656 Dca48992 Dca52419
Dca27434 Dca39601 Dca51391 Dca408 Dca34082 Dca14690 Dca43460 Dca53011 Dca13190 Dca34055 Dca22967 Dca11105 Dca30760 Dca5916 Dca58658 Dca28150 Dca8647 Dca33208 Dca38849 Dca27263 Dca49306 Dca5980 Dca61898 Dca35531 Dca15925
Dca23945 Dca28268 Dca57840 Dca5108 Dca14277 Dca49878 Dca3211 Dca37580 Dca27440 Dca38309 Dca47861 Dca21192 Dca44272 Dca10331 Dca3266 Dca32963 Dca37575 Dca44451 Dca23470 Dca48510 Dca42709 Dca62519 Dca26486 Dca37620 Dca176
Dca18705 Dca53834 Dca45777 Dca21648 Dca7450 Dca56821 Dca34550 Dca19938 Dca37322 Dca40032 Dca29426 Dca31469 Dca492 Dca59181 Dca60236 Dca22242 Dca45719 Dca27690 Dca11248 Dca26335 Dca28810 Dca61991 Dca48237 Dca40008 Dca31201
Dca55478 Dca16729 Dca38918 Dca42510 Dca50837 Dca30056 Dca21716 Dca44949 Dca2867 Dca14098 Dca13041 Dca24976 Dca16572 Dca46225 Dca55181 Dca45941 Dca31808 Dca31177 Dca30741 Dca12807 Dca41831 Dca31161 Dca42129 Dca20710 Dca3106
Dca29078 Dca52705 Dca22117 Dca52917 Dca2800 Dca62413 Dca28943 Dca60739 Dca29079 Dca42768 Dca5375 Dca56232 Dca9084 Dca50295 Dca21821 Dca6611 Dca36712 Dca39618 Dca46738 Dca30593 Dca5971 Dca7621 Dca41537 Dca193 Dca34786
Dca53271 Dca61709 Dca10604 Dca4664 Dca7246 Dca49583 Dca24787 Dca34767 Dca1080 Dca46659 Dca61276 Dca24313 Dca57956 Dca12340 Dca33333 Dca30531 Dca50218 Dca22663 Dca8696 Dca29608 Dca49615 Dca11812 Dca7592 Dca61972 Dca52939
Dca26700 Dca23982 Dca21880 Dca54360 Dca12342 Dca35702 Dca59134 Dca47237 Dca56299 Dca2943 Dca48011 Dca35276 Dca61743 Dca49021 Dca3409 Dca45755 Dca59467 Dca38809 Dca53429 Dca5712 Dca49926 Dca12491 Dca23194 Dca13666 Dca36922
Dca38312 Dca36072 Dca32556 Dca35633 Dca718 Dca14312 Dca55037 Dca37569 Dca13040 Dca59774 Dca17880 Dca31158 Dca50065 Dca886 Dca2111 Dca32899 Dca17438 Dca62068 Dca5515 Dca38425 Dca59151 Dca26886 Dca28933 Dca29892 Dca42132
Dca48372 Dca105 Dca13788 Dca57112 Dca11879 Dca23833 Dca17393 Dca12297 Dca20358 Dca8313 Dca50256 Dca23159 Dca14158 Dca45625 Dca28741 Dca29935 Dca61082 Dca39596 Dca57331 Dca35144 Dca42185 Dca54394 Dca1751 Dca8530 Dca6617
Dca48091 Dca21392 Dca33155 Dca23265 Dca9018 Dca2930 Dca22928 Dca15366 Dca40927 Dca50292 Dca24711 Dca3392 Dca1312 Dca21052 Dca47147 Dca12821 Dca32819 Dca61772 Dca7942 Dca30216 Dca14233 Dca46411 Dca12702 Dca47112 Dca31621
Dca44016 Dca21898 Dca53644 Dca21243 Dca11645 Dca7943 Dca25718 Dca424 Dca59048 Dca1388 Dca27139 Dca28938 Dca28937 Dca12215 Dca9219 Dca46684 Dca55613 Dca29206 Dca27810 Dca12613 Dca51115 Dca33976 Dca14702 Dca37920 Dca14513
Dca58048 Dca17482 Dca37159 Dca32729 Dca5495 Dca19767 Dca51800 Dca58018 Dca62085 Dca5252 Dca19849 Dca55145 Dca55314 Dca55455 Dca30015 Dca24080 Dca1079 Dca34627 Dca10330 Dca39145 Dca19040 Dca11040 Dca6598 Dca10197 Dca12571
Dca38310 Dca26170 Dca51470 Dca30795 Dca39568 Dca9079 Dca62142 Dca44960 Dca42789 Dca36405 Dca35921 Dca12245 Dca13789 Dca24290 Dca24551 Dca5490 Dca24370 Dca38968 Dca12598 Dca49713 Dca482 Dca11990 Dca40323 Dca55681 Dca21185
Dca15446 Dca49011 Dca16129 Dca33726 Dca27417 Dca9593 Dca32187 Dca10857 Dca5138 Dca16228 Dca24324 Dca4258 Dca37772 Dca46168 Dca46285 Dca60321 Dca29710 Dca13538 Dca9904 Dca37100 Dca54754 Dca26558 Dca19229 Dca51346 Dca12454
Dca36848 Dca33070 Dca3146 Dca56354 Dca12825 Dca61182 Dca39589 Dca11540 Dca9726 Dca61642 Dca14850 Dca55092 Dca51356 Dca14431 Dca53193 Dca45200 Dca39101 Dca41517 Dca46236 Dca49269 Dca26430 Dca59907 Dca36796 Dca48199 Dca20794
Dca43971 Dca45873 Dca45258 Dca62568 Dca51960 Dca30170 Dca49745 Dca212 Dca5251 Dca20074 Dca42004 Dca4748 Dca38014 Dca39704 Dca30185 Dca34761 Dca29671 Dca1560 Dca19235 Dca12189 Dca61379 Dca19637 Dca3017 Dca11032 Dca42016
Dca54524 Dca60015 Dca14040 Dca43571 Dca37816 Dca44950 Dca51704 Dca17242 Dca21787 Dca47034 Dca13504 Dca24683 Dca40588 Dca35848 Dca24208 Dca59953 Dca19419 Dca13006 Dca26216 Dca28308 Dca58392 Dca40452 Dca39779 Dca15433 Dca11665
Dca47313 Dca59902 Dca27427 Dca28485 Dca60599 Dca56653 Dca29466 Dca23034 Dca6395 Dca17928 Dca4894 Dca15346 Dca23651 Dca45451 Dca21876 Dca607 Dca48479 Dca25752 Dca17213 Dca20177 Dca23940 Dca13197 Dca10776 Dca4302 Dca59311
Dca56340 Dca38053 Dca62199 Dca24376 Dca10754 Dca40579 Dca40148 Dca945 Dca61621 Dca61181 Dca28375 Dca1097 Dca54747 Dca37259 Dca29814 Dca39893 Dca28412 Dca11614 Dca21713 Dca62547 Dca34420 Dca10789 Dca34373 Dca23251 Dca4681
Dca53857 Dca40559 Dca23681 Dca45587 Dca41714 Dca2473 Dca45800 Dca4735 Dca26935 Dca5844 Dca33139 Dca50986 Dca33304 Dca14385 Dca19529 Dca41610 Dca17413 Dca6339 Dca11442 Dca46262 Dca20399 Dca44637 Dca18376 Dca52519 Dca54586
Dca33424 Dca52656 Dca13002 Dca49882 Dca37112 Dca12485 Dca14502 Dca59772 Dca51358 Dca51518 Dca32057 Dca36376 Dca10821 Dca44001 Dca43842 Dca41756 Dca53065 Dca18926 Dca25129 Dca30023 Dca31379 Dca60603 Dca50413 Dca57707 Dca48163
Dca5846 Dca27779 Dca47896 Dca12856 Dca4065 Dca35423 Dca20984 Dca34479 Dca15181 Dca50214 Dca18545 Dca42673 Dca30440 Dca43661 Dca10032 Dca20329 Dca37608 Dca1222 Dca22295 Dca12787 Dca26498 Dca18862 Dca35361 Dca5430 Dca32105
Dca29495 Dca46896 Dca53616 Dca61961 Dca40040 Dca26585 Dca36548 Dca32476 Dca42785 Dca18369 Dca41412 Dca23104 Dca57090 Dca26372 Dca50767 Dca44045 Dca36681 Dca59204 Dca38870 Dca54003 Dca4305 Dca31062 Dca55529 Dca28096 Dca3
Dca6731 Dca39468 Dca33489 Dca7465 Dca57332 Dca14039 Dca13551 Dca6822 Dca5751 Dca29195 Dca53991 Dca2352 Dca7820 Dca27013 Dca24039 Dca54288 Dca39006 Dca46957 Dca27291 Dca15268 Dca47581 Dca28433 Dca2227 Dca2404 Dca51432
Dca29701 Dca28726 Dca15331 Dca43634 Dca27436 Dca9312 Dca60820 Dca3886 Dca57869 Dca31390 Dca58429 Dca49085 Dca39337 Dca25259 Dca61231 Dca26 Dca31817 Dca47263 Dca10738 Dca3459 Dca59935 Dca31351 Dca26789 Dca10270 Dca39989
Dca11190 Dca54548 Dca18337 Dca2242 Dca38852 Dca48153 Dca4866 Dca37884 Dca23382 Dca30600 Dca7779 Dca25692 Dca16936

Regulon: Dca37308 targets
